Pathway: Caffeine metabolism - Trichoderma asperellum
KEGG pathway tasp00232
Organism: Trichoderma asperellum (Eukaryotes > Fungi > Ascomycetes > Sordariomycetes)
Projected from a reference pathway through KEGG orthologs, so not all of it need apply to this organism.
Class: Metabolism > Biosynthesis of other secondary metabolites

Reactions
- 1-Methylxanthine => 1-Methyluric acid. 1-Methylxanthine + H2O + Oxygen <=> 1-Methyluric acid + Hydrogen peroxide (R07942, EC 1.17.3.2). Catalysed by xanthine dehydrogenase/oxidase: TrAFT101_004901 (36610270).
- 1,3,7-Trimethyluric acid => 3,6,8-Trimethylallantoin. 1,3,7-Trimethyluric acid + Oxygen + 2 H2O <=> 3,6,8-Trimethylallantoin + CO2 + Hydrogen peroxide (R07981, EC 1.7.3.3). Catalysed by urate oxidase: TrAFT101_011650 (36612578).
- 1,7-Dimethylxanthine => 1,7-Dimethyluric acid. 1,7-Dimethylxanthine + Oxygen + H2O <=> 1,7-Dimethyluric acid + Hydrogen peroxide (R07977, EC 1.17.3.2). Catalysed by xanthine dehydrogenase/oxidase: TrAFT101_004901.
- Theobromine => 3,7-Dimethyluric acid. Theobromine + H2O + Oxygen <=> 3,7-Dimethyluric acid + Hydrogen peroxide (R07978, EC 1.17.3.2). Catalysed by xanthine dehydrogenase/oxidase: TrAFT101_004901.
- 7-Methylxanthine => 7-Methyluric acid. 7-Methylxanthine + Oxygen + H2O <=> 7-Methyluric acid + Hydrogen peroxide (R07979, EC 1.17.3.2). Catalysed by xanthine dehydrogenase/oxidase: TrAFT101_004901.
